Organism: Gordonia effusa NBRC 100432. Proteins placed by automatic annotation (unreviewed entries).

Sub-pathway: D-glyceraldehyde 3-phosphate and glycerone phosphate from D-glucose
Step 2 of 4: glucose-6-phosphate isomerase (EC 5.3.1.9). Genes: pgi (GOEFS_071_00220, H0R1M7)
  alpha-D-glucose 6-phosphate = beta-D-fructose 6-phosphate [RHEA:11816]
Step 3 of 4: 6-phosphofructokinase (EC 2.7.1.11). Genes: pfkA (GOEFS_132_00050, H0R6S3)
  beta-D-fructose 6-phosphate + ATP = beta-D-fructose 1,6-bisphosphate + ADP + H(+) [RHEA:16109]
Step 4 of 4: fructose-bisphosphate aldolase (EC 4.1.2.13). Genes: fbaA (GOEFS_020_00060, H0QWE1)
  beta-D-fructose 1,6-bisphosphate = D-glyceraldehyde 3-phosphate + dihydroxyacetone phosphate [RHEA:14729]

Sub-pathway: D-glyceraldehyde 3-phosphate from glycerone phosphate
Step 1 of 1: triose-phosphate isomerase (EC 5.3.1.1). Genes: tpiA (GOEFS_049_00170, H0QZE5)
  D-glyceraldehyde 3-phosphate = dihydroxyacetone phosphate [RHEA:18585]

Sub-pathway: pyruvate from D-glyceraldehyde 3-phosphate
Step 2 of 5: phosphoglycerate kinase (EC 2.7.2.3). Genes: pgk (GOEFS_049_00180, H0QZE6)
  (2R)-3-phosphoglycerate + ATP = (2R)-3-phospho-glyceroyl phosphate + ADP [RHEA:14801]
Step 3 of 5: phosphoglycerate mutase (2,3-diphosphoglycerate-dependent) (EC 5.4.2.11); phosphoglycerate mutase (2,3-diphosphoglycerate-independent) (EC 5.4.2.12). Genes: gpmA (GOEFS_041_00100, H0QYF5)
  (2R)-2-phosphoglycerate = (2R)-3-phosphoglycerate [RHEA:15901]
Step 4 of 5: phosphopyruvate hydratase (EC 4.2.1.11). Genes: eno (GOEFS_115_00420, H0R5Q1)
  (2R)-2-phosphoglycerate = phosphoenolpyruvate + H2O [RHEA:10164]
Step 5 of 5: pyruvate kinase (EC 2.7.1.40). Genes: pyk (GOEFS_073_00710, H0R1V0)
  pyruvate + ATP = phosphoenolpyruvate + ADP + H(+) [RHEA:18157]

Pathway: glycolysis (carbohydrate degradation) in Gordonia effusa NBRC 100432.
